MapMan bin: Cell cycle organisation > mitosis and meiosis > meiotic recombination > meiotic double strand break processing > MRE11-RAD50-NBS1 (MRN) complex
Species: Carpinus fangiana
Database: MapMan bin assignment (PLAZA 5.0)
Identifier: 13.3.5.3.1
Parent bin: Cell cycle organisation > mitosis and meiosis > meiotic recombination > meiotic double strand break processing
Child terms with annotated genes: Cell cycle organisation > mitosis and meiosis > meiotic recombination > meiotic double strand break processing > MRE11-RAD50-NBS1 (MRN) complex > component MRE11 (1); Cell cycle organisation > mitosis and meiosis > meiotic recombination > meiotic double strand break processing > MRE11-RAD50-NBS1 (MRN) complex > component RAD50 (2); Cell cycle organisation > mitosis and meiosis > meiotic recombination > meiotic double strand break processing > MRE11-RAD50-NBS1 (MRN) complex > component NBS1 (1)

Cell cycle organisation > mitosis and meiosis > meiotic recombination > meiotic double strand break processing > MRE11-RAD50-NBS1 (MRN) complex > component MRE11 (1):
Cfa025591

Cell cycle organisation > mitosis and meiosis > meiotic recombination > meiotic double strand break processing > MRE11-RAD50-NBS1 (MRN) complex > component RAD50 (2):
- Cfa014961
- Cfa022909

Cell cycle organisation > mitosis and meiosis > meiotic recombination > meiotic double strand break processing > MRE11-RAD50-NBS1 (MRN) complex > component NBS1 (1):
- Cfa008016
